D-Glutamine and D-glutamate metabolism in unclassified Bacteroides (metagenomic species pangenome msp_0609)
Subsystem of Gut microbiome atlas model msp_0609, a genome-scale metabolic model of unclassified Bacteroides (metagenomic species pangenome msp_0609). It holds 3 reactions.
The model file names no subsystems; reactions are grouped by the subsystem or pathway that their identifiers have in BiGG, VMH, KEGG or MetaCyc, so a group may be only a fragment of its pathway.

- L-Glutamate ⇌ D-Glutamate in the cytosol. L-Glutamate racemase (EC 5.1.1.3), no gene assigned.
- ATP + D-Glutamate + UDP-N-acetylmuramoyl-L-alanine → ADP + Phosphate + H+ + UDP-N-acetylmuramoyl-L-alanyl-D-glutamate in the cytosol. UDP-N-acetylmuramoyl-L-alanine:D-glutamate ligase(ADP-forming) (EC 6.3.2.9), no gene assigned.
- ATP + L-Alanine + UDP-MurNAc → ADP + Phosphate + H+ + UDP-N-acetylmuramoyl-L-alanine in the cytosol. UDP-N-acetylmuramate:L-alanine ligase (ADP-forming) (EC 6.3.2.8), no gene assigned.